RNA processing > pre-mRNA splicing > spliceosome-associated non-snRNP MOS4-associated complex (MAC) > associated components > component MAC7
Trochodendron aralioides, MapMan bin assignment (PLAZA 5.0)

Identifier: 16.2.5.2.3
Parent bin: RNA processing > pre-mRNA splicing > spliceosome-associated non-snRNP MOS4-associated complex (MAC) > associated components

Genes assigned to this bin (1):
- TAR628G1325
